Fatty acid beta-oxidation in Quadrisphaera setariae

Class: Lipid metabolism. Proteins placed by automatic annotation (unreviewed entries).

Member: 3-hydroxyacyl-CoA dehydrogenase (EC 1.1.1.35). Genes: FMM08_21355 (A0A5C8Z4F8)
  a (3S)-3-hydroxyacyl-CoA + NAD(+) = a 3-oxoacyl-CoA + NADH + H(+) [RHEA:22432]
